UDP-N-acetyl-alpha-D-glucosamine biosynthesis in Solidesulfovibrio carbinolicus

Class: Nucleotide-sugar biosynthesis. Proteins placed by automatic annotation (unreviewed entries).

Sub-pathway: UDP-N-acetyl-alpha-D-glucosamine from N-acetyl-alpha-D-glucosamine 1-phosphate
Step 1 of 1: UDP-N-acetylglucosamine diphosphorylase (EC 2.7.7.23); glucosamine-1-phosphate N-acetyltransferase (EC 2.3.1.157). Genes: glmU (C3Y92_17995, A0A4P6HQH6)
  N-acetyl-alpha-D-glucosamine 1-phosphate + UTP + H(+) = UDP-N-acetyl-alpha-D-glucosamine + diphosphate [RHEA:13509]
  alpha-D-glucosamine 1-phosphate + acetyl-CoA = N-acetyl-alpha-D-glucosamine 1-phosphate + CoA + H(+) [RHEA:13725]
